Vitamin B2 metabolism in Bacteroides acidifaciens ERR2221207
Subsystem of AGORA2 Bacteroides acidifaciens ERR2221207, a genome-scale metabolic model of Bacteroides acidifaciens ERR2221207, version 2.01. It holds 11 reactions and 10 genes.

reaction | equation | compartment | EC | gene rule | PMID
DB4PS: 3,4-Dihydroxy-2-butanone-4-phosphate synthase | D-ribulose 5-phosphate(2-) → 3,4-dihydroxy-2-butanone 4-phosphate + Formate + H+ | cytosol | 4.1.99.12 | ERR2221207.contigs.RAST.CDS.2175 and ERR2221207.contigs.RAST.CDS.2175 | -
RBFSa: riboflavin synthase | 4-(1-D-Ribitylamino)-5-aminouracil + 3,4-dihydroxy-2-butanone 4-phosphate → 6,7-Dimethyl-8-(1-D-ribityl)lumazine + 2 H2O + phosphate | cytosol | 2.5.1.9 | ERR2221207.contigs.RAST.CDS.673 | -
RBFSb: riboflavin synthase | 2 6,7-Dimethyl-8-(1-D-ribityl)lumazine → 4-(1-D-Ribitylamino)-5-aminouracil + Riboflavin | cytosol | 2.5.1.9 | ERR2221207.contigs.RAST.CDS.2567 | -
RBFK: Riboflavin Kinase | ATP + Riboflavin → ADP + FMN + H+ | cytosol | 2.7.1.26 | ERR2221207.contigs.RAST.CDS.4033 and ERR2221207.contigs.RAST.CDS.4033 | -
FMNAT: FMN Adenylyltransferase | ATP + FMN + H+ → FAD + Diphosphate | cytosol | 2.7.7.2 | ERR2221207.contigs.RAST.CDS.4033 and ERR2221207.contigs.RAST.CDS.4033 | -
GTPCII: GTP cyclohydrolase II | GTP + 3 H2O → 2,5-Diamino-6-hydroxy-4-(5-phosphoribosylamino)-pyrimidine + Formate + 2 H+ + Diphosphate | cytosol | 3.5.4.25 | ERR2221207.contigs.RAST.CDS.2175 | -
DHPPDA: diaminohydroxyphosphoribosylaminopyrimidine deaminase | 2,5-Diamino-6-hydroxy-4-(5-phosphoribosylamino)-pyrimidine + H2O + H+ → 5-Amino-6-(5-phosphoribosylamino)uracil + Ammonium | cytosol | 3.5.4.26 | ERR2221207.contigs.RAST.CDS.3887 and ERR2221207.contigs.RAST.CDS.3887 | -
APRAUR: 5-amino-6-(5-phosphoribosylamino)uracil reductase | 5-Amino-6-(5-phosphoribosylamino)uracil + H+ + NADPH → 5-Amino-6-(5-phosphoribitylamino)uracil + NADP+ | cytosol | 1.1.1.193 | ERR2221207.contigs.RAST.CDS.3887 | -
PMDPHT: pyrimidine phosphatase | 5-Amino-6-(5-phosphoribitylamino)uracil + H2O → 4-(1-D-Ribitylamino)-5-aminouracil + phosphate | cytosol | 3.1.3.- | - | -
GTPDPK: GTP diphosphokinase | ATP + GTP → AMP + Guanosine 3-diphosphate 5-triphosphate + H+ | cytosol | 2.7.6.5 | ERR2221207.contigs.RAST.CDS.3437 or ERR2221207.contigs.RAST.CDS.188 | -
NTD5_a: 5-Nucleotidase (dTMP) | H2O + NMN → phosphate + N-Ribosylnicotinamide | cytosol | 3.1.3.35, 3.1.3.5, 3.1.3.89 | ERR2221207.contigs.RAST.CDS.1975 or ERR2221207.contigs.RAST.CDS.2228 or ERR2221207.contigs.RAST.CDS.2227 | -